3-deoxy-D-manno-octulosonate biosynthesis in Rhodoferax koreensis

Class: Carbohydrate biosynthesis. Proteins placed by automatic annotation (unreviewed entries).

Sub-pathway: 3-deoxy-D-manno-octulosonate from D-ribulose 5-phosphate
Step 2 of 3: 3-deoxy-8-phosphooctulonate synthase (EC 2.5.1.55). Genes: kdsA (RD110_10620, A0A1P8JV14)
  D-arabinose 5-phosphate + phosphoenolpyruvate + H2O = 3-deoxy-alpha-D-manno-2-octulosonate-8-phosphate + phosphate [RHEA:14053]
